L-isoleucine biosynthesis in Epilithonimonas bovis DSM 19482

Class: Amino-acid biosynthesis. Proteins placed by automatic annotation (unreviewed entries).

Sub-pathway: 2-oxobutanoate from L-threonine
Step 1 of 1: threonine ammonia-lyase (EC 4.3.1.19). Genes: ilvA (SAMN05660493_01221, A0A1U7PSI2)
  L-threonine = 2-oxobutanoate + NH4(+) [RHEA:22108]

Sub-pathway: L-isoleucine from 2-oxobutanoate
Step 1 of 4: acetolactate synthase (EC 2.2.1.6). Genes: SAMN05660493_01225 (A0A1U7PUG8), SAMN05660493_01226 (A0A1U7PXG9)
  2 pyruvate + H(+) = (2S)-2-acetolactate + CO2 [RHEA:25249]
Step 2 of 4: ketol-acid reductoisomerase (NADP(+)) (EC 1.1.1.86); ketol-acid reductoisomerase [NAD(P)(+)] (EC 1.1.1.383). Genes: ilvC (SAMN05660493_01224, A0A1U7PXP3)
  (2R)-2,3-dihydroxy-3-methylbutanoate + NADP(+) = (2S)-2-acetolactate + NADPH + H(+) [RHEA:22068]
  (2R,3R)-2,3-dihydroxy-3-methylpentanoate + NADP(+) = (S)-2-ethyl-2-hydroxy-3-oxobutanoate + NADPH + H(+) [RHEA:13493]
Step 3 of 4: dihydroxy-acid dehydratase (EC 4.2.1.9). Genes: ilvD (SAMN05660493_01227, A0A1U7PXJ5)
  (2R,3R)-2,3-dihydroxy-3-methylpentanoate = (S)-3-methyl-2-oxopentanoate + H2O [RHEA:27694]
  (2R)-2,3-dihydroxy-3-methylbutanoate = 3-methyl-2-oxobutanoate + H2O [RHEA:24809]
Step 4 of 4: branched-chain-amino-acid transaminase (EC 2.6.1.42). Genes: ilvE (SAMN05660493_01228, A0A1U7PX53)
  L-isoleucine + 2-oxoglutarate = (S)-3-methyl-2-oxopentanoate + L-glutamate [RHEA:24801]
  L-leucine + 2-oxoglutarate = 4-methyl-2-oxopentanoate + L-glutamate [RHEA:18321]
  L-valine + 2-oxoglutarate = 3-methyl-2-oxobutanoate + L-glutamate [RHEA:24813]
Step 4 of 4: branched-chain-amino-acid transaminase (EC 2.6.1.42). Genes: SAMN05660493_00646 (A0A1U7PQV7)
  L-isoleucine + 2-oxoglutarate = (S)-3-methyl-2-oxopentanoate + L-glutamate [RHEA:24801]
  L-valine + 2-oxoglutarate = 3-methyl-2-oxobutanoate + L-glutamate [RHEA:24813]
  L-leucine + 2-oxoglutarate = 4-methyl-2-oxopentanoate + L-glutamate [RHEA:18321]
